L-homocysteine biosynthesis in Nitrosomonas halophila

Class: Amino-acid biosynthesis. Proteins placed by automatic annotation (unreviewed entries).

Sub-pathway: L-homocysteine from S-adenosyl-L-homocysteine
Step 1 of 1: adenosylhomocysteinase (EC 3.13.2.1). Genes: ahcY (SAMN05421881_101048, A0A1H3F5U3)
  S-adenosyl-L-homocysteine + H2O = L-homocysteine + adenosine [RHEA:21708]
